F511_35322 targets
Dorcoceras hygrometricum, PlantRegMap

Method: promoter motif matches that lie in conserved elements or pass the FunTFBS conservation filter

Targets with a functional binding site (FunTFBS) (659):
F511_21926, F511_22838, F511_38015, F511_20793, F511_13629, F511_13105, F511_32086, F511_19155, F511_10957, F511_10831, F511_39056, F511_34832, F511_37501, F511_03623, F511_07775, F511_20999, F511_39333, F511_11473, F511_39348, F511_23963, F511_05191, F511_12303, F511_18471, F511_26272, F511_19050,
F511_41838, F511_13980, F511_33412, F511_21671, F511_39569, F511_18437, F511_35044, F511_16202, F511_14791, F511_18270, F511_25836, F511_21524, F511_27434, F511_29365, F511_36896, F511_37636, F511_02532, F511_03532, F511_20313, F511_02513, F511_28308, F511_15382, F511_02750, F511_12501, F511_32392,
F511_37158, F511_15466, F511_17101, F511_18550, F511_36980, F511_18381, F511_31268, F511_28806, F511_05503, F511_33080, F511_17621, F511_15302, F511_07649, F511_24016, F511_31351, F511_13149, F511_12712, F511_28273, F511_02735, F511_08835, F511_02677, F511_30608, F511_22054, F511_25952, F511_29611,
F511_03022, F511_01232, F511_40360, F511_21321, F511_28749, F511_40724, F511_30023, F511_12726, F511_17277, F511_10674, F511_41191, F511_09595, F511_16291, F511_09331, F511_01143, F511_19295, F511_20509, F511_24574, F511_22853, F511_39937, F511_12952, F511_02665, F511_35620, F511_30791, F511_27338,
F511_42648, F511_24988, F511_36582, F511_10313, F511_27843, F511_30854, F511_02074, F511_06141, F511_09619, F511_08876, F511_23573, F511_39198, F511_28939, F511_14938, F511_35298, F511_28471, F511_12761, F511_03891, F511_29224, F511_02079, F511_12989, F511_13797, F511_27630, F511_16543, F511_37038,
F511_29414, F511_11693, F511_12186, F511_21916, F511_38432, F511_12089, F511_29191, F511_33437, F511_40574, F511_28962, F511_25568, F511_00901, F511_00752, F511_05241, F511_16272, F511_02586, F511_02259, F511_27675, F511_18197, F511_39481, F511_34739, F511_09163, F511_24638, F511_19375, F511_12987,
F511_02991, F511_08370, F511_26427, F511_31062, F511_06824, F511_31814, F511_34780, F511_36756, F511_20398, F511_11951, F511_03033, F511_04747, F511_11587, F511_28171, F511_11633, F511_06620, F511_20831, F511_22699, F511_11567, F511_32455, F511_04406, F511_36961, F511_31104, F511_15363, F511_14030,
F511_31284, F511_29967, F511_26430, F511_33062, F511_15657, F511_26179, F511_26663, F511_31763, F511_34075, F511_10013, F511_41601, F511_03079, F511_07170, F511_10250, F511_21885, F511_06732, F511_09855, F511_01164, F511_08039, F511_37355, F511_17194, F511_13212, F511_06871, F511_05046, F511_13571,
F511_32768, F511_33617, F511_38492, F511_28651, F511_41626, F511_23373, F511_40063, F511_12056, F511_26407, F511_01092, F511_12931, F511_42445, F511_05199, F511_02285, F511_30070, F511_10645, F511_42081, F511_15235, F511_07677, F511_14365, F511_39351, F511_31410, F511_22944, F511_06295, F511_03417,
F511_23292, F511_37346, F511_01066, F511_42723, F511_28091, F511_12105, F511_15967, F511_13227, F511_27471, F511_26137, F511_25935, F511_39122, F511_10239, F511_42050, F511_29164, F511_35051, F511_09578, F511_03025, F511_34094, F511_02566, F511_10232, F511_27884, F511_16182, F511_11692, F511_14211,
F511_14703, F511_03689, F511_20363, F511_36197, F511_02949, F511_14806, F511_05966, F511_15839, F511_15308, F511_03081, F511_30732, F511_25034, F511_34327, F511_15914, F511_04333, F511_35552, F511_05569, F511_08804, F511_23089, F511_04226, F511_35788, F511_29170, F511_42314, F511_01404, F511_00829,
F511_04029, F511_30673, F511_25019, F511_28333, F511_00840, F511_29545, F511_30766, F511_26661, F511_00866, F511_41512, F511_11369, F511_00843, F511_27391, F511_42092, F511_30595, F511_35633, F511_08599, F511_34082, F511_00381, F511_06234, F511_31192, F511_10007, F511_33464, F511_13214, F511_34612,
F511_16573, F511_26758, F511_08418, F511_07409, F511_26450, F511_11970, F511_26525, F511_19907, F511_05810, F511_06741, F511_39335, F511_20928, F511_20041, F511_06262, F511_08470, F511_01639, F511_21092, F511_32063, F511_02701, F511_18205, F511_31326, F511_35106, F511_15063, F511_11653, F511_35686,
F511_34647, F511_18740, F511_38992, F511_08867, F511_38331, F511_11999, F511_22555, F511_33533, F511_38808, F511_11856, F511_03258, F511_34710, F511_15966, F511_34699, F511_40032, F511_06398, F511_36143, F511_17458, F511_19353, F511_00781, F511_06424, F511_32156, F511_31632, F511_21880, F511_27026,
F511_13192, F511_28348, F511_00464, F511_29398, F511_05445, F511_27646, F511_38018, F511_01329, F511_10593, F511_27644, F511_05238, F511_13488, F511_24524, F511_23204, F511_33546, F511_18298, F511_24775, F511_29429, F511_14369, F511_39344, F511_42402, F511_21567, F511_00114, F511_02610, F511_12253,
F511_28976, F511_28548, F511_08752, F511_37990, F511_21561, F511_04296, F511_06794, F511_35137, F511_00362, F511_09976, F511_18956, F511_13567, F511_28956, F511_11806, F511_26597, F511_40000, F511_39417, F511_32155, F511_06789, F511_10436, F511_38083, F511_06338, F511_10131, F511_24121, F511_15042,
F511_31967, F511_14649, F511_30726, F511_25378, F511_35327, F511_37420, F511_05707, F511_01103, F511_03754, F511_25246, F511_31754, F511_24818, F511_06710, F511_39924, F511_21909, F511_19235, F511_04513, F511_13871, F511_13675, F511_34195, F511_21466, F511_38210, F511_33364, F511_12826, F511_14607,
F511_15474, F511_05023, F511_05694, F511_32199, F511_10129, F511_05708, F511_02550, F511_05149, F511_18627, F511_42185, F511_03775, F511_27524, F511_03119, F511_32056, F511_17439, F511_29523, F511_11413, F511_14989, F511_28148, F511_20968, F511_24346, F511_34770, F511_22413, F511_07363, F511_01276,
F511_32975, F511_35197, F511_03032, F511_00021, F511_30574, F511_33461, F511_06525, F511_33427, F511_28584, F511_41823, F511_37785, F511_26351, F511_42677, F511_21713, F511_39678, F511_03715, F511_17109, F511_11945, F511_01020, F511_42283, F511_16248, F511_20130, F511_39993, F511_31846, F511_15054,
F511_15262, F511_30443, F511_36805, F511_03120, F511_01881, F511_10194, F511_31631, F511_02151, F511_35768, F511_19370, F511_07460, F511_00278, F511_31540, F511_19396, F511_22527, F511_14081, F511_11291, F511_27364, F511_01551, F511_29110, F511_21988, F511_06123, F511_03043, F511_07675, F511_30929,
F511_26601, F511_05234, F511_34134, F511_35725, F511_28958, F511_10191, F511_41264, F511_29963, F511_23458, F511_26768, F511_28039, F511_42176, F511_05913, F511_40315, F511_11367, F511_09787, F511_38179, F511_16779, F511_24063, F511_10862, F511_23940, F511_33622, F511_01655, F511_11383, F511_04067,
F511_06849, F511_22343, F511_36436, F511_36104, F511_00376, F511_38591, F511_05737, F511_08008, F511_19154, F511_27011, F511_26908, F511_14573, F511_32679, F511_15347, F511_05407, F511_20565, F511_17139, F511_29472, F511_17979, F511_18685, F511_16083, F511_13621, F511_21005, F511_07746, F511_11167,
F511_20011, F511_00375, F511_15891, F511_24000, F511_29606, F511_31870, F511_19202, F511_37373, F511_29498, F511_00304, F511_10561, F511_24607, F511_02393, F511_31945, F511_00073, F511_23808, F511_09140, F511_24688, F511_19141, F511_08605, F511_06066, F511_41774, F511_25945, F511_34179, F511_12503,
F511_24669, F511_26325, F511_23057, F511_19270, F511_08209, F511_23047, F511_37944, F511_39341, F511_34358, F511_14379, F511_14527, F511_41360, F511_04218, F511_21228, F511_09233, F511_23899, F511_39657, F511_35548, F511_00788, F511_39914, F511_06119, F511_23418, F511_02906, F511_15851, F511_14988,
F511_42747, F511_06790, F511_41091, F511_30263, F511_22235, F511_36492, F511_19073, F511_03077, F511_37383, F511_26987, F511_20621, F511_10427, F511_13232, F511_01549, F511_42685, F511_25081, F511_11842, F511_32565, F511_06832, F511_26144, F511_30518, F511_27594, F511_38305, F511_40577, F511_30177,
F511_40034, F511_36341, F511_12043, F511_00874, F511_01539, F511_38496, F511_12392, F511_29530, F511_10533, F511_30487, F511_15479, F511_14641, F511_10368, F511_42513, F511_17989, F511_10446, F511_30930, F511_13348, F511_13205, F511_14918, F511_37843, F511_14312, F511_38247, F511_25298, F511_25797,
F511_01299, F511_01273, F511_16785, F511_39987, F511_08102, F511_12851, F511_30809, F511_00082, F511_38694

Targets with a motif in a conserved element (1216):
F511_32073, F511_12734, F511_23713, F511_42167, F511_13335, F511_36333, F511_27757, F511_08094, F511_00487, F511_22758, F511_00390, F511_12502, F511_06759, F511_02296, F511_05500, F511_24889, F511_13540, F511_42223, F511_12783, F511_02650, F511_28888, F511_18200, F511_34563, F511_00994, F511_36049,
F511_29751, F511_26773, F511_09089, F511_40871, F511_27529, F511_09444, F511_28346, F511_17796, F511_02932, F511_07519, F511_25118, F511_02806, F511_22102, F511_25105, F511_05362, F511_25039, F511_06175, F511_35613, F511_30106, F511_02850, F511_16966, F511_21559, F511_12506, F511_32185, F511_14555,
F511_40365, F511_34692, F511_05623, F511_34324, F511_30563, F511_00153, F511_00316, F511_11058, F511_02305, F511_07312, F511_02643, F511_23936, F511_26930, F511_01583, F511_09746, F511_08798, F511_31004, F511_28642, F511_23043, F511_38300, F511_35213, F511_41647, F511_05973, F511_41592, F511_10351,
F511_04661, F511_01495, F511_19567, F511_20321, F511_11792, F511_22347, F511_18361, F511_04208, F511_01590, F511_00466, F511_32003, F511_41500, F511_03633, F511_33286, F511_22545, F511_29716, F511_08364, F511_14279, F511_13472, F511_16654, F511_02916, F511_27273, F511_00332, F511_04713, F511_13727,
F511_01078, F511_01140, F511_26664, F511_29036, F511_25851, F511_20766, F511_21644, F511_32576, F511_11165, F511_42341, F511_37867, F511_24710, F511_31201, F511_29459, F511_06097, F511_10774, F511_23174, F511_03685, F511_13471, F511_35383, F511_34193, F511_12327, F511_06529, F511_40873, F511_02226,
F511_02628, F511_11111, F511_37644, F511_18178, F511_35923, F511_28742, F511_12846, F511_15939, F511_28696, F511_34698, F511_32815, F511_09583, F511_14438, F511_11858, F511_36495, F511_20372, F511_10706, F511_06019, F511_29286, F511_10600, F511_08018, F511_34344, F511_40503, F511_03088, F511_00561,
F511_13668, F511_28862, F511_38680, F511_30428, F511_40715, F511_23540, F511_05074, F511_39551, F511_33660, F511_00711, F511_07465, F511_28415, F511_13496, F511_05353, F511_38457, F511_06032, F511_02816, F511_12162, F511_05656, F511_23048, F511_41240, F511_13264, F511_01481, F511_10357, F511_34648,
F511_41987, F511_32582, F511_06786, F511_34498, F511_36507, F511_22392, F511_27947, F511_23046, F511_02639, F511_16023, F511_11701, F511_25583, F511_11337, F511_22272, F511_31947, F511_26114, F511_36673, F511_28819, F511_12358, F511_20104, F511_30587, F511_08499, F511_02998, F511_31805, F511_07638,
F511_07348, F511_08147, F511_22972, F511_27732, F511_18207, F511_30896, F511_02570, F511_30880, F511_04064, F511_18918, F511_09858, F511_31721, F511_13527, F511_03664, F511_29190, F511_16926, F511_21539, F511_34804, F511_12507, F511_03262, F511_33113, F511_10529, F511_17622, F511_29710, F511_30908,
F511_40822, F511_19876, F511_35291, F511_19661, F511_17682, F511_38213, F511_29038, F511_31564, F511_06184, F511_13254, F511_34384, F511_39641, F511_17952, F511_13618, F511_26981, F511_35403, F511_05545, F511_13273, F511_28775, F511_28432, F511_08490, F511_34931, F511_14459, F511_31709, F511_35985,
F511_03351, F511_27875, F511_00714, F511_35673, F511_13194, F511_23640, F511_37572, F511_26435, F511_32530, F511_30240, F511_04871, F511_31719, F511_06965, F511_03347, F511_08113, F511_11301, F511_03208, F511_09736, F511_36246, F511_13447, F511_20001, F511_25262, F511_32698, F511_04787, F511_32864,
F511_33035, F511_31723, F511_23161, F511_03249, F511_11340, F511_23718, F511_34578, F511_02597, F511_04371, F511_40435, F511_31634, F511_11998, F511_38662, F511_19062, F511_21294, F511_08554, F511_20730, F511_35629, F511_14457, F511_12103, F511_26763, F511_01258, F511_35151, F511_29856, F511_36027,
F511_16085, F511_19438, F511_29091, F511_34880, F511_05092, F511_13642, F511_08054, F511_01319, F511_00553, F511_02739, F511_23157, F511_29510, F511_35318, F511_20152, F511_11992, F511_38993, F511_15167, F511_37112, F511_26219, F511_20657, F511_01526, F511_06785, F511_20839, F511_33958, F511_02266,
F511_01432, F511_32139, F511_39275, F511_32791, F511_25049, F511_07098, F511_15985, F511_23796, F511_28570, F511_18265, F511_11297, F511_36950, F511_09402, F511_14780, F511_41482, F511_39304, F511_23983, F511_28463, F511_01259, F511_03322, F511_14673, F511_13554, F511_12191, F511_41361, F511_11489,
F511_38425, F511_28041, F511_10208, F511_09577, F511_14443, F511_20084, F511_00384, F511_16687, F511_35451, F511_27564, F511_21655, F511_34644, F511_36741, F511_09614, F511_34749, F511_08750, F511_27717, F511_08829, F511_11877, F511_29660, F511_41370, F511_11114, F511_12159, F511_37429, F511_30736,
F511_07581, F511_27071, F511_00222, F511_22922, F511_39783, F511_00720, F511_01221, F511_15832, F511_09306, F511_15246, F511_25858, F511_19338, F511_01780, F511_21160, F511_25158, F511_41982, F511_03673, F511_03658, F511_31544, F511_22692, F511_02823, F511_24543, F511_40720, F511_34211, F511_32683,
F511_00505, F511_16293, F511_18201, F511_30057, F511_10673, F511_42830, F511_34175, F511_17502, F511_30779, F511_27137, F511_08172, F511_32461, F511_05572, F511_39291, F511_07476, F511_09381, F511_31492, F511_18602, F511_16020, F511_22164, F511_12291, F511_38623, F511_30982, F511_37349, F511_04792,
F511_02205, F511_09357, F511_30064, F511_05406, F511_00511, F511_02870, F511_15112, F511_35840, F511_05157, F511_31906, F511_26658, F511_41738, F511_34269, F511_12020, F511_31202, F511_11862, F511_04286, F511_30159, F511_06698, F511_34645, F511_22289, F511_16910, F511_13501, F511_09320, F511_03828,
F511_23070, F511_27297, F511_24741, F511_11621, F511_11190, F511_22597, F511_19056, F511_00677, F511_29613, F511_14790, F511_13077, F511_04505, F511_16260, F511_32959, F511_05158, F511_08914, F511_04872, F511_03613, F511_15399, F511_10953, F511_25254, F511_17486, F511_37034, F511_37917, F511_18152,
F511_06045, F511_04045, F511_36838, F511_03755, F511_27978, F511_23636, F511_31949, F511_20244, F511_41330, F511_13638, F511_25989, F511_42584, F511_37977, F511_03622, F511_11050, F511_39759, F511_15658, F511_39525, F511_22346, F511_06086, F511_13400, F511_35592, F511_17817, F511_05042, F511_22734,
F511_19623, F511_20081, F511_29287, F511_06495, F511_23536, F511_22722, F511_10799, F511_27779, F511_16325, F511_18658, F511_06623, F511_23541, F511_26099, F511_33650, F511_07528, F511_10830, F511_42424, F511_42667, F511_40231, F511_25598, F511_29976, F511_34706, F511_29427, F511_25773, F511_14185,
F511_11281, F511_26558, F511_33808, F511_17627, F511_25377, F511_11631, F511_39737, F511_20875, F511_35531, F511_34763, F511_01365, F511_38730, F511_04464, F511_38726, F511_10749, F511_03895, F511_27100, F511_34076, F511_02544, F511_15312, F511_12223, F511_11137, F511_10317, F511_00244, F511_12063,
F511_12954, F511_07750, F511_11878, F511_10055, F511_20336, F511_13799, F511_33347, F511_27389, F511_06254, F511_24144, F511_37417, F511_11443, F511_30086, F511_28600, F511_40671, F511_31645, F511_17501, F511_10473, F511_20870, F511_29071, F511_08398, F511_35928, F511_38828, F511_07696, F511_35115,
F511_00353, F511_07032, F511_20559, F511_14833, F511_23421, F511_32184, F511_01347, F511_26868, F511_21200, F511_09172, F511_37975, F511_03240, F511_04927, F511_13487, F511_38867, F511_34290, F511_11694, F511_07707, F511_21686, F511_18363, F511_27954, F511_41256, F511_14849, F511_40148, F511_09461,
F511_18114, F511_14063, F511_16902, F511_12582, F511_11740, F511_39119, F511_41571, F511_02426, F511_20103, F511_15688, F511_07612, F511_38516, F511_31105, F511_37656, F511_05967, F511_02753, F511_21787, F511_23668, F511_29195, F511_04783, F511_00033, F511_30987, F511_18365, F511_37167, F511_40316,
F511_01011, F511_34443, F511_19266, F511_41324, F511_11320, F511_39744, F511_40703, F511_15345, F511_06029, F511_03801, F511_09069, F511_03684, F511_36260, F511_40164, F511_17135, F511_38522, F511_19428, F511_11399, F511_20609, F511_20807, F511_39808, F511_22673, F511_29494, F511_00999, F511_24859,
F511_29607, F511_33920, F511_35600, F511_14248, F511_07891, F511_14130, F511_09710, F511_41340, F511_03521, F511_10012, F511_14437, F511_23037, F511_15898, F511_06273, F511_37389, F511_00393, F511_23572, F511_04512, F511_00504, F511_37461, F511_07736, F511_09592, F511_28050, F511_15845, F511_16460,
F511_18948, F511_18421, F511_06030, F511_32904, F511_22619, F511_22743, F511_35787, F511_08659, F511_05975, F511_02700, F511_31460, F511_24731, F511_37294, F511_02800, F511_03095, F511_13686, F511_02445, F511_01873, F511_29867, F511_08405, F511_28788, F511_23358, F511_03671, F511_19114, F511_13609,
F511_00245, F511_22175, F511_30083, F511_14990, F511_06860, F511_26441, F511_24618, F511_09343, F511_27225, F511_35233, F511_09085, F511_04303, F511_03244, F511_18482, F511_20341, F511_38587, F511_28095, F511_18648, F511_01866, F511_36342, F511_07596, F511_06468, F511_25900, F511_35897, F511_20808,
F511_11535, F511_08217, F511_21139, F511_35424, F511_29687, F511_04776, F511_16124, F511_11040, F511_34323, F511_12237, F511_03990, F511_28365, F511_42630, F511_31024, F511_24649, F511_07345, F511_17652, F511_05568, F511_13024, F511_04402, F511_32025, F511_27127, F511_01951, F511_20681, F511_37154,
F511_03333, F511_05676, F511_39854, F511_02911, F511_05226, F511_21571, F511_24690, F511_29285, F511_30451, F511_26990, F511_05036, F511_29681, F511_17514, F511_23060, F511_27589, F511_01357, F511_03141, F511_34784, F511_12258, F511_01445, F511_33640, F511_32543, F511_29717, F511_41874, F511_32318,
F511_28250, F511_05882, F511_35696, F511_23355, F511_11025, F511_35728, F511_41577, F511_34838, F511_21103, F511_00355, F511_01622, F511_30216, F511_10676, F511_03691, F511_01944, F511_05233, F511_36897, F511_29064, F511_03124, F511_11325, F511_14109, F511_17493, F511_11242, F511_07071, F511_04062,
F511_36023, F511_24852, F511_06661, F511_29387, F511_06101, F511_26625, F511_06415, F511_39306, F511_00249, F511_30357, F511_28697, F511_34841, F511_40053, F511_14170, F511_12414, F511_01472, F511_02238, F511_34737, F511_41400, F511_15305, F511_25189, F511_02864, F511_41528, F511_26535, F511_37305,
F511_19229, F511_23239, F511_39843, F511_09811, F511_39029, F511_01927, F511_08292, F511_03091, F511_22068, F511_09633, F511_37861, F511_05096, F511_09934, F511_30166, F511_02085, F511_37433, F511_35485, F511_06497, F511_05215, F511_02367, F511_19826, F511_10644, F511_14047, F511_27516, F511_41629,
F511_23512, F511_07968, F511_20425, F511_25243, F511_06336, F511_38372, F511_03298, F511_35031, F511_39383, F511_12202, F511_10518, F511_05164, F511_16210, F511_15060, F511_17823, F511_07740, F511_15177, F511_09287, F511_02783, F511_40234, F511_17530, F511_26290, F511_12210, F511_14187, F511_02778,
F511_24095, F511_08337, F511_07861, F511_34172, F511_12245, F511_01422, F511_09567, F511_12814, F511_14002, F511_18145, F511_13233, F511_00649, F511_26177, F511_21836, F511_25053, F511_36163, F511_15450, F511_04715, F511_03259, F511_09696, F511_00412, F511_04302, F511_10231, F511_12221, F511_15697,
F511_20978, F511_17810, F511_40388, F511_07742, F511_21675, F511_13547, F511_31495, F511_20910, F511_16656, F511_03222, F511_39552, F511_14640, F511_06314, F511_32973, F511_38028, F511_27545, F511_00176, F511_14435, F511_17082, F511_00255, F511_22350, F511_39196, F511_35785, F511_32987, F511_11727,
F511_28889, F511_05249, F511_16066, F511_03055, F511_30623, F511_08280, F511_18903, F511_16436, F511_01496, F511_17758, F511_21600, F511_24735, F511_31320, F511_30988, F511_17633, F511_13973, F511_06575, F511_00442, F511_09694, F511_17872, F511_14254, F511_08420, F511_16214, F511_26063, F511_14034,
F511_16701, F511_39900, F511_21767, F511_01464, F511_42159, F511_17048, F511_18652, F511_04566, F511_36336, F511_10789, F511_08806, F511_09572, F511_26218, F511_07927, F511_04398, F511_15733, F511_06060, F511_03567, F511_09949, F511_18246, F511_36213, F511_16795, F511_10057, F511_39866, F511_28713,
F511_20759, F511_34402, F511_38790, F511_16702, F511_33322, F511_30969, F511_00104, F511_09362, F511_09901, F511_42606, F511_18060, F511_10885, F511_14003, F511_40418, F511_14586, F511_13460, F511_07475, F511_38473, F511_12208, F511_02308, F511_39963, F511_02243, F511_00975, F511_13666, F511_03053,
F511_09695, F511_33909, F511_23464, F511_05383, F511_13997, F511_29385, F511_04200, F511_06875, F511_37750, F511_14084, F511_10964, F511_05127, F511_13044, F511_29370, F511_03661, F511_08271, F511_10305, F511_05576, F511_07378, F511_22048, F511_33801, F511_24657, F511_03337, F511_27760, F511_16013,
F511_24944, F511_07611, F511_03416, F511_20349, F511_29907, F511_16796, F511_15448, F511_14382, F511_30243, F511_23143, F511_25395, F511_01578, F511_22314, F511_33387, F511_19468, F511_03296, F511_01673, F511_41531, F511_24007, F511_19977, F511_24796, F511_36036, F511_16604, F511_10174, F511_23233,
F511_28614, F511_40565, F511_04386, F511_24601, F511_30600, F511_00772, F511_08346, F511_14930, F511_24308, F511_05661, F511_11600, F511_37602, F511_40909, F511_06153, F511_39210, F511_28478, F511_14819, F511_21492, F511_01008, F511_17423, F511_14742, F511_40496, F511_35399, F511_42136, F511_12233,
F511_23884, F511_19247, F511_38103, F511_25154, F511_09943, F511_17795, F511_01978, F511_05974, F511_21947, F511_04911, F511_18167, F511_42342, F511_02899, F511_25689, F511_31392, F511_04756, F511_10737, F511_04828, F511_08170, F511_17315, F511_34444, F511_39688, F511_06158, F511_23367, F511_22040,
F511_37581, F511_12976, F511_13238, F511_34677, F511_06099, F511_35110, F511_02379, F511_15558, F511_17374, F511_39305, F511_16050, F511_01317, F511_06663, F511_01115, F511_08201, F511_16357, F511_28193, F511_36365, F511_07211, F511_11794, F511_35658, F511_07231, F511_10328, F511_00783, F511_02815,
F511_31711, F511_08179, F511_13072, F511_32984, F511_04735, F511_07195, F511_21647, F511_17275, F511_00565, F511_40967, F511_19366, F511_11738, F511_28908, F511_36911, F511_16225, F511_17118, F511_10283, F511_05035, F511_23664, F511_01777, F511_28968, F511_04930, F511_14715, F511_11030, F511_33847,
F511_32877, F511_24996, F511_26482, F511_13082, F511_09283, F511_42494, F511_33100, F511_12184, F511_28163, F511_17268, F511_05354, F511_09745, F511_38844, F511_32705, F511_11859, F511_13427, F511_25873, F511_26844, F511_19290, F511_06761, F511_00454, F511_17328, F511_18828, F511_05744, F511_10906,
F511_06058, F511_28771, F511_34583, F511_16441, F511_23213, F511_21102, F511_24770, F511_06319, F511_38218, F511_30447, F511_07184, F511_34330, F511_33222, F511_10792, F511_36650, F511_03054, F511_29481, F511_02054, F511_18969, F511_01414, F511_10571, F511_15980, F511_03121, F511_26091, F511_07338,
F511_40893, F511_06724, F511_24740, F511_12274, F511_41818, F511_18780, F511_14822, F511_08523, F511_10512, F511_10770, F511_03000, F511_21106, F511_16940, F511_18225, F511_30146, F511_07620
